Ubiquinone and other terpenoid-quinone biosynthesis - Aquitalea magnusonii
KEGG pathway amah00130
Organism: Aquitalea magnusonii (Prokaryotes > Bacteria > Betaproteobacteria > Aquitalea)
Genes are placed on KEGG's reference pathway by orthology. The organism may not use every step.
Class: Metabolism > Metabolism of cofactors and vitamins

Ubiquinone (UQ), also called coenzyme Q, and plastoquinone (PQ) are electron carriers in oxidative phosphorylation and photosynthesis, respectively. The quinoid nucleus of ubiquinone is derived from the shikimate pathway; 4-hydroxybenzoate is directly formed from chorismate in bacteria, while it can be formed from either chorismate or tyrosine in yeast. The following biosynthesis of terpenoid moiety involves reactions of prenylation, decarboxylation, and three hydroxylations alternating with three methylations. The order of these reactions are somewhat different between bacteria and yeast. Phylloquinone (vitamin K1), menaquinone (vitamin K2), and tocopherol (vitamin E) are fat-soluble vitamins. Phylloquinone is a compound present in all photosynthetic plants serving as a cofactor for photosystem I-mediated electron transport. Menaquinone is an obligatory component of the electron-transfer pathway in bacteria.

Ubiquinone biosynthesis, prokaryotes, chorismate (+ polyprenyl-PP) => ubiquinol (module M00117, partly present)
1. Chorismate <=> 4-Hydroxybenzoate. Reaction R01302. No gene is listed for this step.
2. 4-Hydroxybenzoate + all-trans-Polyprenyl diphosphate => 4-Hydroxy-3-polyprenylbenzoate. Reaction R05000. No gene is listed for this step.
3. 4-Hydroxy-3-polyprenylbenzoate => 2-Polyprenylphenol. 2-Polyprenylphenol + CO2 <=> 4-Hydroxy-3-polyprenylbenzoate (R04985, EC 4.1.1.98). Catalysed by 4-hydroxy-3-polyprenylbenzoate decarboxylase: DLM_4469; flavin prenyltransferase: DLM_0250.
4. 2-Polyprenylphenol => 2-Polyprenyl-6-hydroxyphenol. 2-Polyprenylphenol + NADPH + H+ + Oxygen <=> 2-Polyprenyl-6-hydroxyphenol + NADP+ + H2O (R08768, EC 1.14.13.240). Catalysed by 2-polyprenylphenol 6-hydroxylase: DLM_0989.
5. 2-Polyprenyl-6-hydroxyphenol => 2-Polyprenyl-6-methoxyphenol. 2-Polyprenyl-6-hydroxyphenol + S-Adenosyl-L-methionine <=> 2-Polyprenyl-6-methoxyphenol + S-Adenosyl-L-homocysteine (R08769, EC 2.1.1.222). Catalysed by 2-polyprenyl-6-hydroxyphenyl methylase / 3-demethylubiquinone-9 3-methyltransferase: DLM_0330.
6. 2-Polyprenyl-6-methoxyphenol => 2-Methoxy-6-all-trans-polyprenyl-1,4-benzoquinol. 2-Polyprenyl-6-methoxyphenol + Oxygen <=> 2-Methoxy-6-all-trans-polyprenyl-1,4-benzoquinol + H2O (R12658, EC 1.14.13.-). Catalysed by 2-octaprenyl-6-methoxyphenol hydroxylase: DLM_0988.
7. 2-Methoxy-6-all-trans-polyprenyl-1,4-benzoquinol => 5-Methoxy-2-methyl-3-(all-trans-polyprenyl)benzene-1,4-diol. S-Adenosyl-L-methionine + 2-Methoxy-6-all-trans-polyprenyl-1,4-benzoquinol <=> S-Adenosyl-L-homocysteine + 5-Methoxy-2-methyl-3-(all-trans-polyprenyl)benzene-1,4-diol (R09737, EC 2.1.1.201). Catalysed by demethylmenaquinone methyltransferase / 2-methoxy-6-polyprenyl-1,4-benzoquinol methylase: DLM_0172.
8. 5-Methoxy-2-methyl-3-(all-trans-polyprenyl)benzene-1,4-diol => 3-Demethylubiquinol. 5-Methoxy-2-methyl-3-(all-trans-polyprenyl)benzene-1,4-diol + Reduced acceptor + Oxygen <=> 3-Demethylubiquinol + Acceptor + H2O (R12067, EC 1.14.99.60). Catalysed by 3-demethoxyubiquinol 3-hydroxylase: DLM_3157; 3-demethoxyubiquinol 3-hydroxylase: DLM_0315.
9. 3-Demethylubiquinol => Ubiquinol. S-Adenosyl-L-methionine + 3-Demethylubiquinol <=> S-Adenosyl-L-homocysteine + Ubiquinol (R12657, EC 2.1.1.64). Catalysed by 2-polyprenyl-6-hydroxyphenyl methylase / 3-demethylubiquinone-9 3-methyltransferase: DLM_0330.

Further reactions
1,4-Dihydroxy-2-naphthoate + all-trans-Polyprenyl diphosphate => Demethylmenaquinol. all-trans-Polyprenyl diphosphate + 1,4-Dihydroxy-2-naphthoate <=> Demethylmenaquinol + Diphosphate + CO2 (R10757, EC 2.5.1.74). Catalysed by 1,4-dihydroxy-2-naphthoate polyprenyltransferase: DLM_4352.
Demethylmenaquinol => Menaquinol. Demethylmenaquinol + S-Adenosyl-L-methionine <=> Menaquinol + S-Adenosyl-L-homocysteine (R09736, EC 2.1.1.163). Catalysed by demethylmenaquinone methyltransferase / 2-methoxy-6-polyprenyl-1,4-benzoquinol methylase: DLM_0172.
Phylloquinone => Phylloquinol. Phylloquinone + NADH + H+ <=> Phylloquinol + NAD+ (R03816, EC 1.6.5.2). Catalysed by NAD(P)H dehydrogenase (quinone): DLM_2198; NAD(P)H dehydrogenase (quinone): DLM_3550, DLM_3028.
Links 2-Polyprenyl-3-methyl-6-methoxy-1,4-benzoquinone and 2-Polyprenyl-3-methyl-5-hydroxy-6-methoxy-1,4-benzoquinone. 2-Polyprenyl-3-methyl-6-methoxy-1,4-benzoquinone + Reduced acceptor + Oxygen <=> 2-Polyprenyl-3-methyl-5-hydroxy-6-methoxy-1,4-benzoquinone + Acceptor + H2O (R08775, EC 1.14.13.-). Catalysed by 3-demethoxyubiquinol 3-hydroxylase: DLM_3157; 3-demethoxyubiquinol 3-hydroxylase: DLM_0315.
Menaquinone => Menaquinol. Menaquinone + H+ + NADH <=> Menaquinol + NAD+ (R02964, EC 1.6.5.2). Catalysed by NAD(P)H dehydrogenase (quinone): DLM_2198; NAD(P)H dehydrogenase (quinone): DLM_3550, DLM_3028.
3-(4-Hydroxyphenyl)pyruvate => Homogentisate. 3-(4-Hydroxyphenyl)pyruvate + Oxygen <=> Homogentisate + CO2 (R02521, EC 1.13.11.27). Catalysed by 4-hydroxyphenylpyruvate dioxygenase: DLM_3355, DLM_2148.
2-Polyprenyl-6-methoxyphenol + Oxygen <=> 2-Polyprenyl-6-methoxy-1,4-benzoquinone + H2O (R08773, EC 1.14.13.-). Catalysed by 2-octaprenyl-6-methoxyphenol hydroxylase: DLM_0988.
2-Polyprenyl-6-methoxy-1,4-benzoquinone + S-Adenosyl-L-methionine <=> 2-Polyprenyl-3-methyl-6-methoxy-1,4-benzoquinone + S-Adenosyl-L-homocysteine (R08774). Catalysed by demethylmenaquinone methyltransferase / 2-methoxy-6-polyprenyl-1,4-benzoquinol methylase: DLM_0172.
